# Arginine and proline metabolism - Erythrobacteraceae bacterium WH01K
KEGG pathway ebk00330
Organism: Erythrobacteraceae bacterium WH01K (Prokaryotes > Bacteria > Alphaproteobacteria > unclassified Erythrobacteraceae)
Derived from the reference map by orthology, which does not show that the pathway is active here.
Only part of this genome's gene assignments is listed here.
Class: Metabolism > Amino acid metabolism

Proline degradation, proline => glutamate (module M00970, complete in this genome):
Step 1: L-Proline => (S)-1-Pyrroline-5-carboxylate. L-Proline + Quinone <=> (S)-1-Pyrroline-5-carboxylate + Hydroquinone (R01253, EC 1.5.5.2). Catalysed by RHH-type transcriptional regulator, proline utilization regulon repressor / proline dehydrogenase / delta 1-pyrroline-5-carboxylate dehydrogenase: putA (PF049_03730).
Step 2: (S)-1-Pyrroline-5-carboxylate <=> L-Glutamate 5-semialdehyde. L-Glutamate 5-semialdehyde <=> (S)-1-Pyrroline-5-carboxylate + H2O (R03314). Non-enzymatic.
Step 3: L-Glutamate 5-semialdehyde => L-Glutamate. L-Glutamate 5-semialdehyde + NADP+ + H2O <=> L-Glutamate + NADPH + H+ (R13148, EC 1.2.1.88). Catalysed by RHH-type transcriptional regulator, proline utilization regulon repressor / proline dehydrogenase / delta 1-pyrroline-5-carboxylate dehydrogenase: putA.

Further reactions:
N-Succinyl-L-glutamate 5-semialdehyde => N-Succinyl-L-glutamate. N-Succinyl-L-glutamate 5-semialdehyde + NAD+ + H2O <=> N-Succinyl-L-glutamate + NADH + H+ (R05049, EC 1.2.1.71). Catalysed by succinylglutamic semialdehyde dehydrogenase: astD (PF049_06560).
L-Glutamate => L-Glutamyl 5-phosphate. ATP + L-Glutamate <=> ADP + L-Glutamyl 5-phosphate (R00239, EC 2.7.2.11). Catalysed by glutamate 5-kinase: proB (PF049_05700), proB (PF049_10070).
4-Guanidinobutanamide => 4-Guanidinobutanoate. 4-Guanidinobutanamide + H2O <=> 4-Guanidinobutanoate + Ammonia (R03180, EC 3.5.1.4). Catalysed by amidase: PF049_10775.
N-Carbamoylputrescine => Putrescine. N-Carbamoylputrescine + H2O <=> Putrescine + CO2 + Ammonia (R01152, EC 3.5.1.53). Catalysed by N-carbamoylputrescine amidase: aguB (PF049_04025).
L-Glutamate 5-semialdehyde => L-Glutamate. L-Glutamate 5-semialdehyde + NAD+ + H2O <=> L-Glutamate + NADH + H+ (R00245, EC 1.2.1.88). Catalysed by RHH-type transcriptional regulator, proline utilization regulon repressor / proline dehydrogenase / delta 1-pyrroline-5-carboxylate dehydrogenase: putA.
(S)-1-Pyrroline-5-carboxylate => L-Glutamate. (S)-1-Pyrroline-5-carboxylate + NAD+ + 2 H2O <=> L-Glutamate + NADH + H+ (R00707, EC 1.2.1.88). Catalysed by RHH-type transcriptional regulator, proline utilization regulon repressor / proline dehydrogenase / delta 1-pyrroline-5-carboxylate dehydrogenase: putA.
L-4-Hydroxyglutamate semialdehyde => L-erythro-4-Hydroxyglutamate. L-erythro-4-Hydroxyglutamate + NADH + H+ <=> L-4-Hydroxyglutamate semialdehyde + NAD+ + H2O (R05051, EC 1.2.1.88). Catalysed by RHH-type transcriptional regulator, proline utilization regulon repressor / proline dehydrogenase / delta 1-pyrroline-5-carboxylate dehydrogenase: putA.
L-1-Pyrroline-3-hydroxy-5-carboxylate => L-erythro-4-Hydroxyglutamate. L-1-Pyrroline-3-hydroxy-5-carboxylate + NAD+ + 2 H2O <=> L-erythro-4-Hydroxyglutamate + NADH + H+ (R04444, EC 1.2.1.88). Catalysed by RHH-type transcriptional regulator, proline utilization regulon repressor / proline dehydrogenase / delta 1-pyrroline-5-carboxylate dehydrogenase: putA.
L-1-Pyrroline-3-hydroxy-5-carboxylate => L-erythro-4-Hydroxyglutamate. L-1-Pyrroline-3-hydroxy-5-carboxylate + NADP+ + 2 H2O <=> L-erythro-4-Hydroxyglutamate + NADPH + H+ (R04445, EC 1.2.1.88). Catalysed by RHH-type transcriptional regulator, proline utilization regulon repressor / proline dehydrogenase / delta 1-pyrroline-5-carboxylate dehydrogenase: putA.
Peptide => L-Proline. Peptide + H2O <=> L-Proline + Peptide (R00135, EC 3.4.11.5). Catalysed by proline iminopeptidase: pip (PF049_09425).

Modules complete in this genome:
Proline biosynthesis, glutamate => proline (M00015)
Proline degradation, proline => glutamate (M00970)
